Nonribosomal peptide structures - Ancylobacter pratisalsi
KEGG pathway apra01054
Organism: Ancylobacter pratisalsi (Prokaryotes > Bacteria > Alphaproteobacteria > Ancylobacter)
Genes are placed on KEGG's reference pathway by orthology. The organism may not use every step.
Class: Metabolism > Metabolism of terpenoids and polyketides

[Genes]
* G3A50_21615: aspartate/glutamate racemase family protein [K01779; EC 5.1.1.13]

[Compounds on the reference map, across all species]
L-Serine; Viomycin; Bleomycin B2; Microcystin LR; Gramicidin S; Pristinamycin IA; Mycosubtilin; Tyrocidine; Fengycin; Surfactin; Lichenysin D; Iturin A; Bacillomycin D; Syringomycin; Bacitracin A; Aminomalonyl-[acp]; Colibactin
